Glycerophospholipid metabolism in Collinsella bouchesdurhonensis Marseille P3296
Subsystem of EMBL GEMs Collinsella bouchesdurhonensis Marseille P3296, a genome-scale metabolic model of Collinsella bouchesdurhonensis Marseille P3296. It holds 106 reactions and 13 genes.
The model file names no subsystems; reactions are grouped by the subsystem or pathway that their identifiers have in BiGG, VMH, KEGG or MetaCyc, so a group may be only a fragment of its pathway.

1. Acyl-(acyl carrier protein):phosphate acyltransferase (C12:0)
   Dodecanoyl-ACP (n-C12:0ACP) + H+ + Phosphate → Acyl carrier protein + Dodecanoly-phosphate (n-C12:0)  (cytosol)
   Genes: plsX [WP_075843931_1] or (WP_040219693.1 and plsX [WP_075843931_1])

2. Acyl-phosphate:glycerol-3-phosphate acyltransferase (C12:0)
   Dodecanoly-phosphate (n-C12:0) + Glycerol 3-phosphate → 1-dodecanoyl-sn-glycerol 3-phosphate + H+ + Phosphate  (cytosol)
   Genes: WP_075843861.1

3. 1-tetradecanoyl-sn-glycerol 3-phosphate O-acyltransferase (n-C12:0), EC 2.3.1.51
   1-dodecanoyl-sn-glycerol 3-phosphate + Dodecanoyl-ACP (n-C12:0ACP) → Acyl carrier protein + 1,2-didodecanoyl-sn-glycerol 3-phosphate  (cytosol)
   Genes: BQ9843_RS03235 [WP_075843864_1]

4. CDP-diacylglycerol synthetase (n-C12:0), EC 2.7.7.41
   CTP + H+ + 1,2-didodecanoyl-sn-glycerol 3-phosphate → CDP-1,2-didodecanoylglycerol + Diphosphate  (cytosol)
   Genes: BQ9843_RS02875 [WP_075843822_1] or BQ9843_RS03315 [WP_083647900_1]

5. Phosphatidylglycerol synthase (n-C12:0), EC 2.7.8.5
   CDP-1,2-didodecanoylglycerol + Glycerol 3-phosphate → CMP + H+ + Phosphatidylglycerophosphate (didodecanoyl, n-C12:0)  (cytosol)
   Genes: WP_022387368.1 or BQ9843_RS03175 [WP_075843855_1]

6. Phosphatidylglycerol phosphate phosphatase (n-C14:0), EC 3.1.3.27
   H2O + Phosphatidylglycerophosphate (didodecanoyl, n-C12:0) → Phosphatidylglycerol (didodecanoyl, n-C12:0) + Phosphate  (cytosol)

7. Acyl-(acyl carrier protein):phosphate acyltransferase (C14:0)
   H+ + Myristoyl-ACP (n-C14:0ACP) + Phosphate → Acyl carrier protein + Tetradecanoyl-phosphate (n-C14:0)  (cytosol)
   Genes: plsX [WP_075843931_1] or (WP_040219693.1 and plsX [WP_075843931_1])

8. Acyl-phosphate:glycerol-3-phosphate acyltransferase (C14:0)
   Glycerol 3-phosphate + Tetradecanoyl-phosphate (n-C14:0) → 1-tetradecanoyl-sn-glycerol 3-phosphate + H+ + Phosphate  (cytosol)
   Genes: WP_075843861.1

9. 1-tetradecanoyl-sn-glycerol 3-phosphate O-acyltransferase (n-C14:0), EC 2.3.1.51
   1-tetradecanoyl-sn-glycerol 3-phosphate + Myristoyl-ACP (n-C14:0ACP) → Acyl carrier protein + 1,2-ditetradecanoyl-sn-glycerol 3-phosphate  (cytosol)
   Genes: BQ9843_RS03235 [WP_075843864_1]

10. CDP-diacylglycerol synthetase (n-C14:0), EC 2.7.7.41
   CTP + H+ + 1,2-ditetradecanoyl-sn-glycerol 3-phosphate → CDP-1,2-ditetradecanoylglycerol + Diphosphate  (cytosol)
   Genes: BQ9843_RS02875 [WP_075843822_1] or BQ9843_RS03315 [WP_083647900_1]

11. Phosphatidylglycerol synthase (n-C14:0)
   CDP-1,2-ditetradecanoylglycerol + Glycerol 3-phosphate → CMP + H+ + Phosphatidylglycerophosphate (ditetradecanoyl, n-C14:0)  (cytosol)
   Genes: WP_022387368.1 or BQ9843_RS03175 [WP_075843855_1]

12. Phosphatidylglycerol phosphate phosphatase (n-C14:0)
   H2O + Phosphatidylglycerophosphate (ditetradecanoyl, n-C14:0) → Phosphatidylglycerol (ditetradecanoyl, n-C14:0) + Phosphate  (cytosol)

13. Acyl-(acyl carrier protein):phosphate acyltransferase (C14:1)
   H+ + Phosphate + Cis-tetradec-7-enoyl-[acyl-carrier protein] (n-C14:1) → Acyl carrier protein + Tetradecanoyl-phosphate (n-C14:1)  (cytosol)
   Genes: plsX [WP_075843931_1] or (WP_040219693.1 and plsX [WP_075843931_1])

14. Acyl-phosphate:glycerol-3-phosphate acyltransferase (C14:1)
   Glycerol 3-phosphate + Tetradecanoyl-phosphate (n-C14:1) → 1-tetradec-7-enoyl-sn-glycerol 3-phosphate + H+ + Phosphate  (cytosol)
   Genes: WP_075843861.1

15. 1-tetradec-7-enoyl-sn-glycerol 3-phosphate O-acyltransferase (n-C14:1), EC 2.3.1.51
   1-tetradec-7-enoyl-sn-glycerol 3-phosphate + Cis-tetradec-7-enoyl-[acyl-carrier protein] (n-C14:1) → Acyl carrier protein + 1,2-ditetradec-7-enoyl-sn-glycerol 3-phosphate  (cytosol)

16. CDP-diacylglycerol synthetase (n-C14:1), EC 2.7.7.41
   CTP + H+ + 1,2-ditetradec-7-enoyl-sn-glycerol 3-phosphate → CDP-1,2-ditetradec-7-enoylglycerol + Diphosphate  (cytosol)
   Genes: BQ9843_RS03315 [WP_083647900_1]

17. Phosphatidylglycerol synthase (n-C14:1)
   CDP-1,2-ditetradec-7-enoylglycerol + Glycerol 3-phosphate → CMP + H+ + Phosphatidylglycerophosphate (ditetradec-7-enoyl, n-C14:1)  (cytosol)
   Genes: WP_022387368.1 or BQ9843_RS03175 [WP_075843855_1]

18. Phosphatidylglycerol phosphate phosphatase (n-C14:1)
   H2O + Phosphatidylglycerophosphate (ditetradec-7-enoyl, n-C14:1) → Phosphatidylglycerol (ditetradec-7-enoyl, n-C14:1) + Phosphate  (cytosol)

19. Acyl-(acyl carrier protein):phosphate acyltransferase (C16:0)
   H+ + Palmitoyl-ACP (n-C16:0ACP) + Phosphate → Acyl carrier protein + Hexadecanoyl-phosphate (n-C16:0)  (cytosol)
   Genes: plsX [WP_075843931_1] or (WP_040219693.1 and plsX [WP_075843931_1])

20. Acyl-phosphate:glycerol-3-phosphate acyltransferase (C16:0)
   Glycerol 3-phosphate + Hexadecanoyl-phosphate (n-C16:0) → 1-hexadecanoyl-sn-glycerol 3-phosphate + H+ + Phosphate  (cytosol)
   Genes: WP_075843861.1

21. 1-hexadecanoyl-sn-glycerol 3-phosphate O-acyltransferase (n-C16:0), EC 2.3.1.51
   1-hexadecanoyl-sn-glycerol 3-phosphate + Palmitoyl-ACP (n-C16:0ACP) → Acyl carrier protein + 1,2-dihexadecanoyl-sn-glycerol 3-phosphate  (cytosol)
   Genes: BQ9843_RS03235 [WP_075843864_1]

22. CDP-diacylglycerol synthetase (n-C16:0), EC 2.7.7.41
   CTP + H+ + 1,2-dihexadecanoyl-sn-glycerol 3-phosphate → CDP-1,2-dihexadecanoylglycerol + Diphosphate  (cytosol)
   Genes: BQ9843_RS02875 [WP_075843822_1] or BQ9843_RS03315 [WP_083647900_1]

23. Phosphatidylglycerol synthase (n-C16:0), EC 2.7.8.5
   CDP-1,2-dihexadecanoylglycerol + Glycerol 3-phosphate → CMP + H+ + Phosphatidylglycerophosphate (dihexadecanoyl, n-C16:0)  (cytosol)
   Genes: WP_022387368.1 or BQ9843_RS03175 [WP_075843855_1]

24. Phosphatidylglycerol phosphate phosphatase (n-C16:0), EC 3.1.3.27
   H2O + Phosphatidylglycerophosphate (dihexadecanoyl, n-C16:0) → Phosphatidylglycerol (dihexadecanoyl, n-C16:0) + Phosphate  (cytosol)

25. Phosphatidylserine syntase (n-C16:0), EC 2.7.8.8
   CDP-1,2-dihexadecanoylglycerol + L-Serine → CMP + H+ + Phosphatidylserine (dihexadecanoyl, n-C16:0)  (cytosol)

26. Phosphatidylserine decarboxylase (n-C16:0), EC 4.1.1.65
   H+ + Phosphatidylserine (dihexadecanoyl, n-C16:0) → CO2 + Phosphatidylethanolamine (dihexadecanoyl, n-C16:0)  (cytosol)

27. Acyl-(acyl carrier protein):phosphate acyltransferase (C16:1)
   H+ + Cis-hexadec-9-enoyl-[acyl-carrier protein] (n-C16:1) + Phosphate → Acyl carrier protein + Hexadecanoyl-phosphate (n-C16:1)  (cytosol)
   Genes: plsX [WP_075843931_1] or (WP_040219693.1 and plsX [WP_075843931_1])

28. Acyl-phosphate:glycerol-3-phosphate acyltransferase (C16:1)
   Glycerol 3-phosphate + Hexadecanoyl-phosphate (n-C16:1) → 1-hexadec-9-enoyl-sn-glycerol 3-phosphate + H+ + Phosphate  (cytosol)
   Genes: WP_075843861.1

29. 1-hexadec-7-enoyl-sn-glycerol 3-phosphate O-acyltransferase (n-C16:1), EC 2.3.1.51
   1-hexadec-9-enoyl-sn-glycerol 3-phosphate + Cis-hexadec-9-enoyl-[acyl-carrier protein] (n-C16:1) → Acyl carrier protein + 1,2-dihexadec-9-enoyl-sn-glycerol 3-phosphate  (cytosol)
   Genes: BQ9843_RS03235 [WP_075843864_1]

30. CDP-diacylglycerol synthetase (n-C16:1), EC 2.7.7.41
   CTP + H+ + 1,2-dihexadec-9-enoyl-sn-glycerol 3-phosphate → CDP-1,2-dihexadec-9-enoylglycerol + Diphosphate  (cytosol)
   Genes: BQ9843_RS02875 [WP_075843822_1] or BQ9843_RS03315 [WP_083647900_1]

31. Phosphatidylglycerol synthase (n-C16:1), EC 2.7.8.5
   CDP-1,2-dihexadec-9-enoylglycerol + Glycerol 3-phosphate → CMP + H+ + Phosphatidylglycerophosphate (dihexadec-9-enoyl, n-C16:1)  (cytosol)
   Genes: WP_022387368.1 or BQ9843_RS03175 [WP_075843855_1]

32. Phosphatidylglycerol phosphate phosphatase (n-C16:1), EC 3.1.3.27
   H2O + Phosphatidylglycerophosphate (dihexadec-9-enoyl, n-C16:1) → Phosphatidylglycerol (dihexadec-9-enoyl, n-C16:1) + Phosphate  (cytosol)

33. Acyl-(acyl carrier protein):phosphate acyltransferase (C18:0)
   H+ + Octadecanoyl-ACP (n-C18:0ACP) + Phosphate → Acyl carrier protein + Octadecanoyl-phosphate (n-C18:0)  (cytosol)
   Genes: plsX [WP_075843931_1] or (WP_040219693.1 and plsX [WP_075843931_1])

34. Acyl-phosphate:glycerol-3-phosphate acyltransferase (C18:0)
   Glycerol 3-phosphate + Octadecanoyl-phosphate (n-C18:0) → 1-octadecanoyl-sn-glycerol 3-phosphate + H+ + Phosphate  (cytosol)
   Genes: WP_075843861.1

35. 1-octadecanoyl-sn-glycerol 3-phosphate O-acyltransferase (n-C18:0), EC 2.3.1.51
   1-octadecanoyl-sn-glycerol 3-phosphate + Octadecanoyl-ACP (n-C18:0ACP) → Acyl carrier protein + 1,2-dioctadecanoyl-sn-glycerol 3-phosphate  (cytosol)
   Genes: BQ9843_RS03235 [WP_075843864_1]

36. CDP-diacylglycerol synthetase (n-C18:0), EC 2.7.7.41
   CTP + H+ + 1,2-dioctadecanoyl-sn-glycerol 3-phosphate → CDP-1,2-dioctadecanoylglycerol + Diphosphate  (cytosol)
   Genes: BQ9843_RS02875 [WP_075843822_1] or BQ9843_RS03315 [WP_083647900_1]

37. Phosphatidylglycerol synthase (n-C18:0), EC 2.7.8.5
   CDP-1,2-dioctadecanoylglycerol + Glycerol 3-phosphate → CMP + H+ + Phosphatidylglycerophosphate (dioctadecanoyl, n-C18:0)  (cytosol)
   Genes: WP_022387368.1 or BQ9843_RS03175 [WP_075843855_1]

38. Phosphatidylglycerol phosphate phosphatase (n-C18:0), EC 3.1.3.27
   H2O + Phosphatidylglycerophosphate (dioctadecanoyl, n-C18:0) → Phosphatidylglycerol (dioctadecanoyl, n-C18:0) + Phosphate  (cytosol)

39. Phosphatidylserine syntase (n-C18:0), EC 2.7.8.8
   CDP-1,2-dioctadecanoylglycerol + L-Serine → CMP + H+ + Phosphatidylserine (dioctadecanoyl, n-C18:0)  (cytosol)

40. Phosphatidylserine decarboxylase (n-C18:0), EC 4.1.1.65
   H+ + Phosphatidylserine (dioctadecanoyl, n-C18:0) → CO2 + Phosphatidylethanolamine (dioctadecanoyl, n-C18:0)  (cytosol)

41. Acyl-(acyl carrier protein):phosphate acyltransferase (C18:1)
   H+ + Cis-octadec-11-enoyl-[acyl-carrier protein] (n-C18:1) + Phosphate → Acyl carrier protein + Octadecanoyl-phosphate (n-C18:1)  (cytosol)
   Genes: plsX [WP_075843931_1] or (WP_040219693.1 and plsX [WP_075843931_1])

42. Acyl-phosphate:glycerol-3-phosphate acyltransferase (C18:1)
   Glycerol 3-phosphate + Octadecanoyl-phosphate (n-C18:1) → 1-octadec-11-enoyl-sn-glycerol 3-phosphate + H+ + Phosphate  (cytosol)
   Genes: WP_075843861.1

43. 1-octadec-7-enoyl-sn-glycerol 3-phosphate O-acyltransferase (n-C18:1), EC 2.3.1.51
   1-octadec-11-enoyl-sn-glycerol 3-phosphate + Cis-octadec-11-enoyl-[acyl-carrier protein] (n-C18:1) → Acyl carrier protein + 1,2-dioctadec-11-enoyl-sn-glycerol 3-phosphate  (cytosol)
   Genes: BQ9843_RS03235 [WP_075843864_1]

44. CDP-diacylglycerol synthetase (n-C18:1), EC 2.7.7.41
   CTP + H+ + 1,2-dioctadec-11-enoyl-sn-glycerol 3-phosphate → CDP-1,2-dioctadec-11-enoylglycerol + Diphosphate  (cytosol)
   Genes: BQ9843_RS02875 [WP_075843822_1] or BQ9843_RS03315 [WP_083647900_1]

45. Phosphatidylglycerol synthase (n-C18:1), EC 2.7.8.5
   CDP-1,2-dioctadec-11-enoylglycerol + Glycerol 3-phosphate → CMP + H+ + Phosphatidylglycerophosphate (dioctadec-11-enoyl, n-C18:1)  (cytosol)
   Genes: WP_022387368.1 or BQ9843_RS03175 [WP_075843855_1]

46. Phosphatidylglycerol phosphate phosphatase (n-C18:1), EC 3.1.3.27
   H2O + Phosphatidylglycerophosphate (dioctadec-11-enoyl, n-C18:1) → Phosphatidylglycerol (dioctadec-11-enoyl, n-C18:1) + Phosphate  (cytosol)

47. Aldose reductase (acetol)
   Acetol + H+ + NADH → (R)-Propane-1,2-diol + NAD+  (cytosol)
   Genes: BQ9843_RS07500 [WP_075844506_1]

48. Diacylglycerol kinase (n-C12:0)
   1,2-Diacyl-sn-glycerol (didodecanoyl, n-C12:0) + ATP → ADP + H+ + 1,2-didodecanoyl-sn-glycerol 3-phosphate  (cytosol)
   Genes: BQ9843_RS03015 [WP_040220419_1]

49. Diacylglycerol kinase (n-C14:0)
   1,2-Diacyl-sn-glycerol (ditetradecanoyl, n-C14:0) + ATP → ADP + H+ + 1,2-ditetradecanoyl-sn-glycerol 3-phosphate  (cytosol)
   Genes: BQ9843_RS03015 [WP_040220419_1]

50. Diacylglycerol kinase (n-C14:1)
   1,2-Diacyl-sn-glycerol (ditetradec-7-enoyl, n-C14:1) + ATP → ADP + H+ + 1,2-ditetradec-7-enoyl-sn-glycerol 3-phosphate  (cytosol)
   Genes: BQ9843_RS03015 [WP_040220419_1]

51. Diacylglycerol kinase (n-C16:0), EC 2.7.1.107
   1,2-Diacyl-sn-glycerol (dihexadecanoyl, n-C16:0) + ATP → ADP + H+ + 1,2-dihexadecanoyl-sn-glycerol 3-phosphate  (cytosol)
   Genes: BQ9843_RS03015 [WP_040220419_1]

52. Diacylglycerol kinase (n-C16:1)
   1,2-Diacyl-sn-glycerol (dihexadec-9-enoyl, n-C16:1) + ATP → ADP + H+ + 1,2-dihexadec-9-enoyl-sn-glycerol 3-phosphate  (cytosol)
   Genes: BQ9843_RS03015 [WP_040220419_1]

53. Diacylglycerol kinase (n-C18:0)
   1,2-Diacyl-sn-glycerol (dioctadecanoyl, n-C18:0) + ATP → ADP + H+ + 1,2-dioctadecanoyl-sn-glycerol 3-phosphate  (cytosol)
   Genes: BQ9843_RS03015 [WP_040220419_1]

54. Diacylglycerol kinase (n-C18:1)
   1,2-Diacyl-sn-glycerol (dioctadec-11-enoyl, n-C18:1) + ATP → ADP + H+ + 1,2-dioctadec-11-enoyl-sn-glycerol 3-phosphate  (cytosol)
   Genes: BQ9843_RS03015 [WP_040220419_1]

55. Lysophospholipase L2 (2-acylglycerophosphotidate, n-C12:0), EC 3.1.1.5
   2-dodecanoyl-sn-glycerol 3-phosphate + H2O → Dodecanoate (n-C12:0) + Glycerol 3-phosphate + 2 H+  (cytosol)

56. 2-acyl-glycerophospho-ethanolamine acyltransferase (n-C12:0)
   2-Acyl-sn-glycero-3-phosphoethanolamine (n-C12:0) + ATP + Dodecanoate (n-C12:0) → AMP + Phosphatidylethanolamine (didodecanoyl, n-C12:0) + Diphosphate  (cytosol)

57. Glycerol-3-phosphate dehydrogenase (NAD), EC 1.1.1.94
   Glycerol 3-phosphate + NAD+ ⇌ Dihydroxyacetone phosphate + H+ + NADH  (cytosol)
   Genes: BQ9843_RS03210 [WP_040220460_1] or BQ9843_RS07460 [WP_075844500_1]

58. Lysophospholipase L2 (2-acylglycerophosphotidate, n-C14:0), EC 3.1.1.5
   2-tetradecanoyl-sn-glycerol 3-phosphate + H2O → Glycerol 3-phosphate + 2 H+ + Tetradecanoate (n-C14:0)  (cytosol)

59. 2-acyl-glycerophospho-ethanolamine acyltransferase (n-C14:0)
   2-Acyl-sn-glycero-3-phosphoethanolamine (n-C14:0) + ATP + Tetradecanoate (n-C14:0) → AMP + Phosphatidylethanolamine (ditetradecanoyl, n-C14:0) + Diphosphate  (cytosol)

60. Lysophospholipase L2 (2-acylglycerophosphotidate, n-C14:1), EC 3.1.1.5
   2-tetradec-7-enoyl-sn-glycerol 3-phosphate + H2O → Glycerol 3-phosphate + 2 H+ + Tetradecenoate (n-C14:1)  (cytosol)

61. 2-acyl-glycerophospho-ethanolamine acyltransferase (n-C14:1)
   2-Acyl-sn-glycero-3-phosphoethanolamine (n-C14:1) + ATP + Tetradecenoate (n-C14:1) → AMP + Phosphatidylethanolamine (ditetradec-7-enoyl, n-C14:1) + Diphosphate  (cytosol)

62. Lysophospholipase L2 (2-acylglycerophosphotidate, n-C16:1)
   2-hexadec-9-enoyl-sn-glycerol 3-phosphate + H2O → Glycerol 3-phosphate + 2 H+ + Hexadecenoate (n-C16:1)  (cytosol)

63. Lysophospholipase L2 (2-acylglycerophosphotidate, n-C18:1)
   2-octadec-11-enoyl-sn-glycerol 3-phosphate + H2O → Glycerol 3-phosphate + 2 H+ + Octadecenoate (n-C18:1)  (cytosol)

64. 2-acyl-glycerophospho-ethanolamine acyltransferase (n-C18:1)
   2-Acyl-sn-glycero-3-phosphoethanolamine (n-C18:1) + ATP + Octadecenoate (n-C18:1) → AMP + Phosphatidylethanolamine (dioctadec-11-enoyl, n-C18:1) + Diphosphate  (cytosol)

65. Lysophospholipase L2 (2-acylglycerophosphoethanolamine, n-C16:0), EC 3.1.1.5
   2-Acyl-sn-glycero-3-phosphoethanolamine (n-C16:0) + H2O → Sn-Glycero-3-phosphoethanolamine + H+ + Hexadecanoate (n-C16:0)  (cytosol)
   Genes: BQ9843_RS02665 [WP_075843789_1]

66. Glycerophosphodiester phosphodiesterase (Glycerophosphoethanolamine), EC 3.1.4.46
   Sn-Glycero-3-phosphoethanolamine + H2O → Ethanolamine + Glycerol 3-phosphate + H+  (cytosol)

67. Lysophospholipase L2 (2-acylglycerophosphoethanolamine, n-C18:0), EC 3.1.1.5
   2-Acyl-sn-glycero-3-phosphoethanolamine (n-C18:0) + H2O → Sn-Glycero-3-phosphoethanolamine + H+ + Octadecanoate (n-C18:0)  (cytosol)
   Genes: BQ9843_RS02665 [WP_075843789_1]

68. Phosphatidylglycerol phosphate phosphatase (periplasm, n-C14:0), EC 3.1.3.27
   H2O + Phosphatidylglycerophosphate (didodecanoyl, n-C12:0) → Phosphatidylglycerol (didodecanoyl, n-C12:0) + Phosphate  (periplasm)

69. Cardiolipin synthase (periplasmic, n-C12:0)
   2 Phosphatidylglycerol (didodecanoyl, n-C12:0) ⇌ Cardiolipin (tetradodecanoyl, n-C12:0) + Glycerol  (periplasm)

70. Cardiolipin hydrolase (periplasm, n-C12:0)
   Cardiolipin (tetradodecanoyl, n-C12:0) + H2O → H+ + 1,2-didodecanoyl-sn-glycerol 3-phosphate + Phosphatidylglycerol (didodecanoyl, n-C12:0)  (periplasm)

71. Phosphatidate phosphatase (periplasmic, n-C12:0)
   H2O + 1,2-didodecanoyl-sn-glycerol 3-phosphate → 1,2-Diacyl-sn-glycerol (didodecanoyl, n-C12:0) + Phosphate  (periplasm)

72. Phospholipase A1 (phosphatidate, n-C12:0) (periplasm), EC 3.1.1.32
   H2O + 1,2-didodecanoyl-sn-glycerol 3-phosphate → 2-dodecanoyl-sn-glycerol 3-phosphate + Dodecanoate (n-C12:0)  (periplasm)

73. Cardiolipin synthase (periplasmic, n-C14:0)
   2 Phosphatidylglycerol (ditetradecanoyl, n-C14:0) ⇌ Cardiolipin (tetratetradecanoyl, n-C14:0) + Glycerol  (periplasm)

74. Cardiolipin hydrolase (periplasm, n-C14:0)
   Cardiolipin (tetratetradecanoyl, n-C14:0) + H2O → H+ + 1,2-ditetradecanoyl-sn-glycerol 3-phosphate + Phosphatidylglycerol (ditetradecanoyl, n-C14:0)  (periplasm)

75. Phosphatidate phosphatase (periplasmic, n-C14:0)
   H2O + 1,2-ditetradecanoyl-sn-glycerol 3-phosphate → 1,2-Diacyl-sn-glycerol (ditetradecanoyl, n-C14:0) + Phosphate  (periplasm)

76. Phospholipase A1 (phosphatidate, n-C14:0) (periplasm), EC 3.1.1.32
   H2O + 1,2-ditetradecanoyl-sn-glycerol 3-phosphate → 2-tetradecanoyl-sn-glycerol 3-phosphate + Tetradecanoate (n-C14:0)  (periplasm)

77. Cardiolipin synthase (periplasmic, n-C14:1)
   2 Phosphatidylglycerol (ditetradec-7-enoyl, n-C14:1) ⇌ Cardiolipin (tetratetradec-7-enoyl, n-C14:1) + Glycerol  (periplasm)

78. Cardiolipin hydrolase (periplasm, n-C14:1)
   Cardiolipin (tetratetradec-7-enoyl, n-C14:1) + H2O → H+ + 1,2-ditetradec-7-enoyl-sn-glycerol 3-phosphate + Phosphatidylglycerol (ditetradec-7-enoyl, n-C14:1)  (periplasm)

79. Phosphatidate phosphatase (periplasmic, n-C14:1)
   H2O + 1,2-ditetradec-7-enoyl-sn-glycerol 3-phosphate → 1,2-Diacyl-sn-glycerol (ditetradec-7-enoyl, n-C14:1) + Phosphate  (periplasm)

80. Phospholipase A1 (phosphatidate, n-C14:1) (periplasm), EC 3.1.1.32
   H2O + 1,2-ditetradec-7-enoyl-sn-glycerol 3-phosphate → 2-tetradec-7-enoyl-sn-glycerol 3-phosphate + Tetradecenoate (n-C14:1)  (periplasm)

81. Cardiolipin synthase (periplasmic, n-C16:0)
   2 Phosphatidylglycerol (dihexadecanoyl, n-C16:0) ⇌ Cardiolipin (tetrahexadecanoyl, n-C16:0) + Glycerol  (periplasm)

82. Cardiolipin hydrolase (periplasm, n-C16:0)
   Cardiolipin (tetrahexadecanoyl, n-C16:0) + H2O → H+ + 1,2-dihexadecanoyl-sn-glycerol 3-phosphate + Phosphatidylglycerol (dihexadecanoyl, n-C16:0)  (periplasm)

83. Phosphatidate phosphatase (periplasmic, n-C16:0), EC 3.1.3.4
   H2O + 1,2-dihexadecanoyl-sn-glycerol 3-phosphate → 1,2-Diacyl-sn-glycerol (dihexadecanoyl, n-C16:0) + Phosphate  (periplasm)

84. Cardiolipin synthase (periplasmic, n-C16:1)
   2 Phosphatidylglycerol (dihexadec-9-enoyl, n-C16:1) ⇌ Cardiolipin (tetrahexadec-9-enoyl, n-C16:1) + Glycerol  (periplasm)

85. Cardiolipin hydrolase (periplasm, n-C16:1)
   Cardiolipin (tetrahexadec-9-enoyl, n-C16:1) + H2O → H+ + 1,2-dihexadec-9-enoyl-sn-glycerol 3-phosphate + Phosphatidylglycerol (dihexadec-9-enoyl, n-C16:1)  (periplasm)

86. Phosphatidate phosphatase (periplasmic, n-C16:1)
   H2O + 1,2-dihexadec-9-enoyl-sn-glycerol 3-phosphate → 1,2-Diacyl-sn-glycerol (dihexadec-9-enoyl, n-C16:1) + Phosphate  (periplasm)

87. Phospholipase A1 (phosphatidate, n-C16:1) (periplasm)
   H2O + 1,2-dihexadec-9-enoyl-sn-glycerol 3-phosphate → 2-hexadec-9-enoyl-sn-glycerol 3-phosphate + Hexadecenoate (n-C16:1)  (periplasm)

88. Cardiolipin synthase (periplasmic, n-C18:0)
   2 Phosphatidylglycerol (dioctadecanoyl, n-C18:0) ⇌ Cardiolipin (tetraoctadecanoyl, n-C18:0) + Glycerol  (periplasm)

89. Cardiolipin hydrolase (periplasm, n-C18:0)
   Cardiolipin (tetraoctadecanoyl, n-C18:0) + H2O → H+ + 1,2-dioctadecanoyl-sn-glycerol 3-phosphate + Phosphatidylglycerol (dioctadecanoyl, n-C18:0)  (periplasm)

90. Phosphatidate phosphatase (periplasmic, n-C18:0)
   H2O + 1,2-dioctadecanoyl-sn-glycerol 3-phosphate → 1,2-Diacyl-sn-glycerol (dioctadecanoyl, n-C18:0) + Phosphate  (periplasm)

91. Cardiolipin synthase (periplasmic, n-C18:1)
   2 Phosphatidylglycerol (dioctadec-11-enoyl, n-C18:1) ⇌ Cardiolipin (tetraoctadec-11-enoyl, n-C18:1) + Glycerol  (periplasm)

92. Cardiolipin hydrolase (periplasm, n-C18:1)
   Cardiolipin (tetraoctadec-11-enoyl, n-C18:1) + H2O → H+ + 1,2-dioctadec-11-enoyl-sn-glycerol 3-phosphate + Phosphatidylglycerol (dioctadec-11-enoyl, n-C18:1)  (periplasm)

93. Phosphatidate phosphatase (periplasmic, n-C18:1)
   H2O + 1,2-dioctadec-11-enoyl-sn-glycerol 3-phosphate → 1,2-Diacyl-sn-glycerol (dioctadec-11-enoyl, n-C18:1) + Phosphate  (periplasm)

94. Phospholipase A1 (phosphatidate, n-C18:1) (periplasm)
   H2O + 1,2-dioctadec-11-enoyl-sn-glycerol 3-phosphate → 2-octadec-11-enoyl-sn-glycerol 3-phosphate + Octadecenoate (n-C18:1)  (periplasm)

95. Phosphatidylglycerol phosphate phosphatase (periplasm, n-C14:0)
   H2O + Phosphatidylglycerophosphate (ditetradecanoyl, n-C14:0) → Phosphatidylglycerol (ditetradecanoyl, n-C14:0) + Phosphate  (periplasm)

96. Phosphatidylglycerol phosphate phosphatase (periplasm, n-C14:1)
   H2O + Phosphatidylglycerophosphate (ditetradec-7-enoyl, n-C14:1) → Phosphatidylglycerol (ditetradec-7-enoyl, n-C14:1) + Phosphate  (periplasm)

97. Phosphatidylglycerol phosphate phosphatase (periplasm, n-C16:0), EC 3.1.3.27
   H2O + Phosphatidylglycerophosphate (dihexadecanoyl, n-C16:0) → Phosphatidylglycerol (dihexadecanoyl, n-C16:0) + Phosphate  (periplasm)

98. Phosphatidylglycerol phosphate phosphatase (periplasm, n-C16:1), EC 3.1.3.27
   H2O + Phosphatidylglycerophosphate (dihexadec-9-enoyl, n-C16:1) → Phosphatidylglycerol (dihexadec-9-enoyl, n-C16:1) + Phosphate  (periplasm)

99. Phosphatidylglycerol phosphate phosphatase (periplasm, n-C18:0), EC 3.1.3.27
   H2O + Phosphatidylglycerophosphate (dioctadecanoyl, n-C18:0) → Phosphatidylglycerol (dioctadecanoyl, n-C18:0) + Phosphate  (periplasm)

100. Phosphatidylglycerol phosphate phosphatase (periplasm, n-C18:1), EC 3.1.3.27
   H2O + Phosphatidylglycerophosphate (dioctadec-11-enoyl, n-C18:1) → Phosphatidylglycerol (dioctadec-11-enoyl, n-C18:1) + Phosphate  (periplasm)

101. Phospholipase A1 (phosphatidylethanolamine, n-C12:0) (periplasm)
   H2O + Phosphatidylethanolamine (didodecanoyl, n-C12:0) → 2-Acyl-sn-glycero-3-phosphoethanolamine (n-C12:0) + Dodecanoate (n-C12:0) + H+  (periplasm)

102. Phospholipase A1 (phosphatidylethanolamine, n-C14:0) (periplasm)
   H2O + Phosphatidylethanolamine (ditetradecanoyl, n-C14:0) → 2-Acyl-sn-glycero-3-phosphoethanolamine (n-C14:0) + H+ + Tetradecanoate (n-C14:0)  (periplasm)

103. Phospholipase A1 (phosphatidylethanolamine, n-C14:1) (periplasm)
   H2O + Phosphatidylethanolamine (ditetradec-7-enoyl, n-C14:1) → 2-Acyl-sn-glycero-3-phosphoethanolamine (n-C14:1) + H+ + Tetradecenoate (n-C14:1)  (periplasm)

104. Phospholipase A1 (phosphatidylethanolamine, n-C16:0) (periplasm), EC 3.1.1.32
   H2O + Phosphatidylethanolamine (dihexadecanoyl, n-C16:0) → 2-Acyl-sn-glycero-3-phosphoethanolamine (n-C16:0) + H+ + Hexadecanoate (n-C16:0)  (periplasm)

105. Phospholipase A1 (phosphatidylethanolamine, n-C18:0) (periplasm), EC 3.1.1.32
   H2O + Phosphatidylethanolamine (dioctadecanoyl, n-C18:0) → 2-Acyl-sn-glycero-3-phosphoethanolamine (n-C18:0) + H+ + Octadecanoate (n-C18:0)  (periplasm)

106. Phospholipase A1 (phosphatidylethanolamine, n-C18:1) (periplasm)
   H2O + Phosphatidylethanolamine (dioctadec-11-enoyl, n-C18:1) → 2-Acyl-sn-glycero-3-phosphoethanolamine (n-C18:1) + H+ + Octadecenoate (n-C18:1)  (periplasm)

Genes: plsX, WP_040219693.1, BQ9843_RS03235, BQ9843_RS07500, WP_075843861.1, BQ9843_RS03015, BQ9843_RS02875, BQ9843_RS03315, BQ9843_RS03210, BQ9843_RS07460, BQ9843_RS02665, WP_022387368.1, BQ9843_RS03175